L-threonine biosynthesis in Marixanthomonas ophiurae

Class: Amino-acid biosynthesis. Proteins placed by automatic annotation (unreviewed entries).

Sub-pathway: L-threonine from L-aspartate
Step 1 of 5: aspartate kinase (EC 2.7.2.4). Genes: DZ858_04565 (A0A3E1QB33)
  L-aspartate + ATP = 4-phospho-L-aspartate + ADP [RHEA:23776]
Step 2 of 5: aspartate-semialdehyde dehydrogenase (EC 1.2.1.11). Genes: asd (DZ858_03945, A0A3E1QAR8)
  L-aspartate 4-semialdehyde + phosphate + NADP(+) = 4-phospho-L-aspartate + NADPH + H(+) [RHEA:24284]
Step 3 of 5: homoserine dehydrogenase (EC 1.1.1.3). Genes: DZ858_06790 (A0A3E1QC80)
  L-homoserine + NAD(+) = L-aspartate 4-semialdehyde + NADH + H(+) [RHEA:15757]
  L-homoserine + NADP(+) = L-aspartate 4-semialdehyde + NADPH + H(+) [RHEA:15761]
